AMP biosynthesis via de novo pathway in Vibrio genomosp. F6 str. FF-238

Class: Purine metabolism. Proteins placed by automatic annotation (unreviewed entries).

Sub-pathway: AMP from IMP
Step 1 of 2: adenylosuccinate synthase (EC 6.3.4.4). Genes: purA (A130_13520, A0A1E5D3R2), purA (A130_03125, A0A1E5D4P1)
  IMP + L-aspartate + GTP = N(6)-(1,2-dicarboxyethyl)-AMP + GDP + phosphate + 2 H(+) [RHEA:15753]
Step 2 of 2: adenylosuccinate lyase (EC 4.3.2.2). Genes: A130_11745 (A0A1E5D6T8)
  (2S)-2-[5-amino-1-(5-phospho-beta-D-ribosyl)imidazole-4-carboxamido]succinate = 5-amino-1-(5-phospho-beta-D-ribosyl)imidazole-4-carboxamide + fumarate [RHEA:23920]
  N(6)-(1,2-dicarboxyethyl)-AMP = fumarate + AMP [RHEA:16853]
